Pathway: DNA replication - Hoylesella buccalis
KEGG pathway pbuc03030
Organism: Hoylesella buccalis (Prokaryotes > Bacteria > Bacteroidota > Hoylesella)
Projected from a reference pathway through KEGG orthologs, so not all of it need apply to this organism.
Class: Genetic Information Processing > Replication and repair

A complex network of interacting proteins and enzymes is required for DNA replication. Generally, DNA replication follows a multistep enzymatic pathway. At the DNA replication fork, a DNA helicase (DnaB or MCM complex) precedes the DNA synthetic machinery and unwinds the duplex parental DNA in cooperation with the SSB or RPA. On the leading strand, replication occurs continuously in a 5 to 3 direction, whereas on the lagging strand, DNA replication occurs discontinuously by synthesis and joining of short Okazaki fragments. In prokaryotes, the leading strand replication apparatus consists of a DNA polymerase (pol III core), a sliding clamp (beta), and a clamp loader (gamma delta complex). The DNA primase (DnaG) is needed to form RNA primers. Normally, during replication of the lagging-strand DNA template, an RNA primer is removed either by an RNase H or by the 5 to 3 exonuclease activity of DNA pol I, and the DNA ligase joins the Okazaki fragments. In eukaryotes, three DNA polymerases (alpha, delta, and epsilon) have been identified. DNA primase forms a permanent complex with DNA polymerase alpha. PCNA and RFC function as a clamp and a clamp loader. FEN 1 and RNase H1 remove the RNA from the Okazaki fragments and DNA ligase I joins the DNA.

## Genes
LK429_08485: 3'-5' exonuclease [K02342; EC 2.7.7.7]
LK429_10610: 3'-5' exonuclease [K02342; EC 2.7.7.7]
dnaE (LK429_08135): DNA polymerase III subunit alpha [K02337; EC 2.7.7.7]
LK429_01845: DNA polymerase III subunit gamma/tau [K02343; EC 2.7.7.7]
LK429_07740: DNA polymerase III subunit delta [K02341; EC 2.7.7.7]
holA (LK429_09330): DNA polymerase III subunit delta [K02340; EC 2.7.7.7]
dnaN (LK429_10615): DNA polymerase III subunit beta [K02338; EC 2.7.7.7]
dnaB (LK429_10670): replicative DNA helicase [K02314; EC 5.6.2.3]
dnaG (LK429_02170): DNA primase [K02316; EC 2.7.7.101]
ssb (LK429_12125): single-stranded DNA-binding protein [K03111]
LK429_05110: DUF559 domain-containing protein [K03469; EC 3.1.26.4]
LK429_05405: ribonuclease HII [K03470; EC 3.1.26.4]
polA (LK429_04120): DNA polymerase I [K02335; EC 2.7.7.7]
